A KEGG organism pathway
Organism: Citrus sinensis (Valencia orange) (Eukaryotes > Plants > Eudicots > Rue family)
Genes are placed on KEGG's reference pathway by orthology. The organism may not use every step.

[Reaction sequence 1 (genes listed for only part of it)]
1) (9Z,12Z,15Z)-Octadecatrienoic acid => 13(S)-HPOT. (9Z,12Z,15Z)-Octadecatrienoic acid + Oxygen <=> 13(S)-HPOT (R07869, EC 1.13.11.12). Catalysed by lipoxygenase: 102614914, 102620930, 102621168, 102622489, 102625429, 102625710, 102625997, 102626288, 102629656.
2) 13(S)-HPOT => (9Z,15Z)-(13S)-12,13-Epoxyoctadeca-9,11,15-trienoic acid. 13(S)-HPOT <=> (9Z,15Z)-(13S)-12,13-Epoxyoctadeca-9,11,15-trienoic acid + H2O (R07863, EC 4.2.1.92). Catalysed by hydroperoxide dehydratase: AOS (102578025), 102614058.
3) (9Z,15Z)-(13S)-12,13-Epoxyoctadeca-9,11,15-trienoic acid <=> (9S,13S,15Z)-12-Oxophyto-10,15-dienoate (R03402, EC 5.3.99.6). Catalysed by allene oxide cyclase: 102622584, 102622874, 102623756.
4) (9S,13S,15Z)-12-Oxophyto-10,15-dienoate => (9S,13S,15Z)-12-Oxo-10,11-dihydrophyto-15-enoate. (9S,13S,15Z)-12-Oxo-10,11-dihydrophyto-15-enoate + NADP+ <=> (9S,13S,15Z)-12-Oxophyto-10,15-dienoate + NADPH + H+ (R03401, EC 1.3.1.42). Catalysed by 12-oxophytodienoic acid reductase: 102608507, 102608791, 102609090, 102631049, 107174224.
5) (9S,13S,15Z)-12-Oxo-10,11-dihydrophyto-15-enoate => OPC8-CoA. ATP + (9S,13S,15Z)-12-Oxo-10,11-dihydrophyto-15-enoate + CoA <=> AMP + Diphosphate + OPC8-CoA (R07887, EC 6.2.1.-). Catalysed by OPC-8:0 CoA ligase 1: 102606631, 102610715.
6) OPC8-CoA => trans-2-Enoyl-OPC8-CoA. OPC8-CoA + FAD <=> trans-2-Enoyl-OPC8-CoA + FADH2 (R07888, EC 1.3.3.6). Catalysed by acyl-CoA oxidase: 102613088, 102613384, 102613688, 102615515, 102619168, 102619982.
7) trans-2-Enoyl-OPC8-CoA => 3-Oxo-OPC8-CoA. 3-Hydroxy-OPC8-CoA <=> trans-2-Enoyl-OPC8-CoA + H2O (R07889, EC 4.2.1.17). Catalysed by enoyl-CoA hydratase/3-hydroxyacyl-CoA dehydrogenase: 102609147, 102623634. Alternatively: 3-Hydroxy-OPC8-CoA + NAD+ <=> 3-Oxo-OPC8-CoA + NADH + H+ (R07890, EC 1.1.1.211, 1.1.1.35). Catalysed by enoyl-CoA hydratase/3-hydroxyacyl-CoA dehydrogenase: 102609147, 102623634.
8) 3-Oxo-OPC8-CoA => OPC6-CoA. OPC6-CoA + Acetyl-CoA <=> CoA + 3-Oxo-OPC8-CoA (R07891, EC 2.3.1.16). Catalysed by acetyl-CoA acyltransferase 1: 102607600, 102627276.
9) OPC6-CoA => trans-2-Enoyl-OPC6-CoA. OPC6-CoA + FAD <=> trans-2-Enoyl-OPC6-CoA + FADH2 (R07892, EC 1.3.3.6). Catalysed by acyl-CoA oxidase: 102613088, 102613384, 102613688, 102615515, 102619168, 102619982.
10) trans-2-Enoyl-OPC6-CoA => 3-Oxo-OPC6-CoA. 3-Hydroxy-OPC6-CoA <=> trans-2-Enoyl-OPC6-CoA + H2O (R07893, EC 4.2.1.17). Catalysed by enoyl-CoA hydratase/3-hydroxyacyl-CoA dehydrogenase: 102609147, 102623634. Alternatively: 3-Hydroxy-OPC6-CoA + NAD+ <=> 3-Oxo-OPC6-CoA + NADH + H+ (R07894, EC 1.1.1.211, 1.1.1.35). Catalysed by enoyl-CoA hydratase/3-hydroxyacyl-CoA dehydrogenase: 102609147, 102623634.
11) 3-Oxo-OPC6-CoA => OPC4-CoA. OPC4-CoA + Acetyl-CoA <=> CoA + 3-Oxo-OPC6-CoA (R07895, EC 2.3.1.16). Catalysed by acetyl-CoA acyltransferase 1: 102607600, 102627276.
12) OPC4-CoA => trans-2-Enoyl-OPC4-CoA. OPC4-CoA + FAD <=> trans-2-Enoyl-OPC4-CoA + FADH2 (R07896, EC 1.3.3.6). Catalysed by acyl-CoA oxidase: 102613088, 102613384, 102613688, 102615515, 102619168, 102619982.
13) trans-2-Enoyl-OPC4-CoA => 3-Oxo-OPC4-CoA. 3-Hydroxy-OPC4-CoA <=> trans-2-Enoyl-OPC4-CoA + H2O (R07897, EC 4.2.1.17). Catalysed by enoyl-CoA hydratase/3-hydroxyacyl-CoA dehydrogenase: 102609147, 102623634. Alternatively: 3-Hydroxy-OPC4-CoA + NAD+ <=> 3-Oxo-OPC4-CoA + NADH + H+ (R07898, EC 1.1.1.211, 1.1.1.35). Catalysed by enoyl-CoA hydratase/3-hydroxyacyl-CoA dehydrogenase: 102609147, 102623634.
14) 3-Oxo-OPC4-CoA => (+)-7-Isojasmonic acid CoA. (+)-7-Isojasmonic acid CoA + Acetyl-CoA <=> CoA + 3-Oxo-OPC4-CoA (R07899, EC 2.3.1.16). Catalysed by acetyl-CoA acyltransferase 1: 102607600, 102627276.
15) (+)-7-Isojasmonic acid CoA => (+)-7-Isojasmonic acid. Reaction R07902. No gene is listed for this step.

[Further reactions]
(9Z,12Z,15Z)-Octadecatrienoic acid => 9(S)-HPOT. (9Z,12Z,15Z)-Octadecatrienoic acid + Oxygen <=> 9(S)-HPOT (R07864, EC 1.13.11.12). Catalysed by lipoxygenase: 102614914, 102620930, 102621168, 102622489, 102625429, 102625710, 102625997, 102626288, 102629656.
9(S)-HPOT => 9,10-EOT. 9(S)-HPOT <=> 9,10-EOT + H2O (R07865, EC 4.2.1.92). Catalysed by hydroperoxide dehydratase: AOS, 102614058.
9(S)-HPOT => 3,6-Nonadienal + 9-Oxononanoic acid. 9(S)-HPOT <=> 9-Oxononanoic acid + 3,6-Nonadienal (R07868). Catalysed by hydroperoxide lyase: HPL (102578046).
(9Z,12Z,15Z)-Octadecatrienoic acid => 2(R)-HPOT. (9Z,12Z,15Z)-Octadecatrienoic acid + Oxygen <=> 2(R)-HPOT (R12775, EC 1.13.11.92). Catalysed by fatty acid alpha-dioxygenase: 102610137, 102610448, 102611343.
13(S)-HPOT => 3-Hexenal + 12-Oxo-9(Z)-dodecenoic acid. 13(S)-HPOT <=> 12-Oxo-9(Z)-dodecenoic acid + 3-Hexenal (R07870). Catalysed by hydroperoxide lyase: HPL.
3-Hexenal => 3-Hexenol. 3-Hexenal + NADH + H+ <=> 3-Hexenol + NAD+ (R10783, EC 1.1.1.1). Catalysed by alcohol dehydrogenase class-P: 102616565, 102616862, 102618125, 102623839, 102625728.
9-Hydroxy-12-oxo-10(E),15(Z)-octadecadienoic acid => 9-Hydroxy-12-oxo-15(Z)-octadecenoic acid. 9-Hydroxy-12-oxo-10(E),15(Z)-octadecadienoic acid + NADPH + H+ <=> 9-Hydroxy-12-oxo-15(Z)-octadecenoic acid + NADP+ (R12141, EC 1.3.1.-). Catalysed by chloroplastic oxoene reductase: 102609111, 102620917, 102621681.
(-)-Jasmonic acid => Methyl jasmonate. S-Adenosyl-L-methionine + (-)-Jasmonic acid <=> S-Adenosyl-L-homocysteine + Methyl jasmonate (R05759, EC 2.1.1.141). Catalysed by jasmonate O-methyltransferase: 102613669, 102613959, 102620435.
Phosphatidylcholine => (9Z,12Z,15Z)-Octadecatrienoic acid. Phosphatidylcholine + H2O <=> 1-Acyl-sn-glycero-3-phosphocholine + (9Z,12Z,15Z)-Octadecatrienoic acid (R07859, EC 3.1.1.4). Catalysed by secretory phospholipase A2: 102578071; TAG lipase / steryl ester hydrolase / phospholipase A2 / LPA acyltransferase: 102609626.
Phosphatidylcholine => (9Z,12Z,15Z)-Octadecatrienoic acid. Phosphatidylcholine + H2O <=> 2-Acyl-sn-glycero-3-phosphocholine + (9Z,12Z,15Z)-Octadecatrienoic acid (R07860, EC 3.1.1.32). Catalysed by phospholipase A1: 102626630, 102626919; phospholipase A1: 102619715, 102625573.

Name of this pathway: alpha-Linolenic acid metabolism - Citrus sinensis (Valencia orange)
KEGG pathway cit00592
Class: Metabolism > Lipid metabolism

[Modules complete in this genome]
Jasmonic acid biosynthesis (M00113)
